L-leucine biosynthesis in candidate division MSBL1 archaeon SCGC-AAA382A13

Class: Amino-acid biosynthesis. Proteins placed by automatic annotation (unreviewed entries).

Sub-pathway: L-leucine from 3-methyl-2-oxobutanoate
Step 2 of 4: 3-isopropylmalate dehydratase (EC 4.2.1.33). Genes: leuC (AKJ50_02450, A0A133VD97)
  (2R,3S)-3-isopropylmalate = (2S)-2-isopropylmalate [RHEA:32287]
